Cell cycle organisation > organelle division > plastid division > peptidoglycan system > UDP-N-acetylmuramic acid pentapeptide formation > D-alanine:D-alanine ligase (DDL)
Lolium perenne, MapMan bin assignment (PLAZA 5.0)

Identifier: 13.6.1.8.2.5
Parent bin: Cell cycle organisation > organelle division > plastid division > peptidoglycan system > UDP-N-acetylmuramic acid pentapeptide formation

Genes assigned to this bin (1):
- V3.Lp_chr2_0G464
